Cholesterol biosynthesis in Steinernema glaseri

Class: Steroid biosynthesis. Proteins placed by automatic annotation (unreviewed entries).

Member: diphosphomevalonate decarboxylase (EC 4.1.1.33). Genes: A0A1I7Y744
  (R)-5-diphosphomevalonate + ATP = isopentenyl diphosphate + ADP + CO2 + phosphate [RHEA:23732]
